Pathway: Fructose and mannose metabolism - Rahnella bonaserana
KEGG pathway rbon00051
Organism: Rahnella bonaserana (Prokaryotes > Bacteria > Enterobacteria > Rahnella)
Derived from the reference map by orthology, which does not show that the pathway is active here.
Class: Metabolism > Carbohydrate metabolism

GDP-Man biosynthesis, Fru-6P => GDP-Man (module M01000, complete in this genome):
1. D-Fructose 6-phosphate <=> D-Mannose 6-phosphate. D-Mannose 6-phosphate <=> D-Fructose 6-phosphate (R00772, EC 5.3.1.8). Catalysed by mannose-6-phosphate isomerase: manA (QNM34_11395).
2. D-Mannose 6-phosphate <=> D-Mannose 1-phosphate (R01818, EC 5.4.2.8). Catalysed by phosphomannomutase: cpsG (QNM34_18285).
3. D-Mannose 1-phosphate => GDP-mannose. GTP + D-Mannose 1-phosphate <=> Diphosphate + GDP-mannose (R00885, EC 2.7.7.13). Catalysed by mannose-1-phosphate guanylyltransferase: QNM34_18290.

Further reactions:
* GDP-mannose => GDP-4-dehydro-6-deoxy-D-mannose. GDP-mannose <=> GDP-4-dehydro-6-deoxy-D-mannose + H2O (R00888, EC 4.2.1.47). Catalysed by GDPmannose 4,6-dehydratase: QNM34_18275.
* D-Fructose => D-Fructose 6-phosphate. ATP + D-Fructose <=> ADP + D-Fructose 6-phosphate (R00760, EC 2.7.1.4). Catalysed by fructokinase: QNM34_08605, mak (QNM34_17490).
* D-Fructose 6-phosphate => D-Fructose 1,6-bisphosphate. ATP + D-Fructose 6-phosphate <=> ADP + D-Fructose 1,6-bisphosphate (R00756, EC 2.7.1.11). Catalysed by 6-phosphofructokinase 1: pfkA (QNM34_21995).
* D-Fructose 1,6-bisphosphate => D-Fructose 6-phosphate. D-Fructose 1,6-bisphosphate + H2O <=> D-Fructose 6-phosphate + Orthophosphate (R00762, EC 3.1.3.11). Catalysed by fructose-1,6-bisphosphatase II: glpX (QNM34_21960); fructose-1,6-bisphosphatase I: fbp (QNM34_02170).
* D-Fructose 1,6-bisphosphate <=> D-Glyceraldehyde 3-phosphate. D-Fructose 1,6-bisphosphate <=> Glycerone phosphate + D-Glyceraldehyde 3-phosphate (R01068, EC 4.1.2.13). Catalysed by fructose-bisphosphate aldolase, class II: fbaA (QNM34_18040); fructose-bisphosphate aldolase, class I: fbaB (QNM34_10340).
* D-Glyceraldehyde 3-phosphate <=> Glycerone phosphate (R01015, EC 5.3.1.1). Catalysed by triosephosphate isomerase (TIM): tpiA (QNM34_21985).
* D-Fructose 1-phosphate <=> Glycerone phosphate + D-Glyceraldehyde (R02568, EC 4.1.2.13). Catalysed by fructose-bisphosphate aldolase, class II: fbaA; fructose-bisphosphate aldolase, class I: fbaB.
* D-Fructose 1-phosphate => D-Fructose 1,6-bisphosphate. ATP + D-Fructose 1-phosphate <=> ADP + D-Fructose 1,6-bisphosphate (R13203, EC 2.7.1.56). Catalysed by 1-phosphofructokinase: fruK (QNM34_06875).
* D-Fructose => D-Fructose 1-phosphate. Protein N(pi)-phospho-L-histidine + D-Fructose <=> Protein histidine + D-Fructose 1-phosphate (R03232, EC 2.7.1.202). Catalysed by fructose PTS system EIIBC or EIIC component: fruA (QNM34_06880).
* D-Mannose => D-Mannose 6-phosphate. Protein N(pi)-phospho-L-histidine + D-Mannose <=> Protein histidine + D-Mannose 6-phosphate (R02630, EC 2.7.1.191). Catalysed by mannose PTS system EIIA component: QNM34_19220; mannose PTS system EIIAB component: manX (QNM34_14850); mannose PTS system EIIC component: QNM34_14855, QNM34_19230; mannose PTS system EIID component: QNM34_14860.
* 2-(alpha-D-Mannosyl)-3-phosphoglycerate => 2-O-(alpha-D-Mannosyl)-D-glycerate. 2-(alpha-D-Mannosyl)-3-phosphoglycerate + H2O <=> 2-O-(alpha-D-Mannosyl)-D-glycerate + Orthophosphate (R05790, EC 3.1.3.70). Catalysed by mannosyl-3-phosphoglycerate phosphatase: QNM34_11610.
* L-Rhamnose <=> L-Rhamnulose (R02437, EC 5.3.1.14). Catalysed by L-rhamnose isomerase: QNM34_19565.
* L-Rhamnulose => L-Rhamnulose 1-phosphate. ATP + L-Rhamnulose <=> ADP + L-Rhamnulose 1-phosphate (R03014, EC 2.7.1.5). Catalysed by rhamnulokinase: rhaB (QNM34_19560).
* L-Rhamnulose 1-phosphate => (S)-Lactaldehyde + Glycerone phosphate. L-Rhamnulose 1-phosphate <=> Glycerone phosphate + (S)-Lactaldehyde (R02263, EC 4.1.2.19). Catalysed by rhamnulose-1-phosphate aldolase: rhaD (QNM34_19570).
* L-Rhamnonate => 2-Dehydro-3-deoxy-L-rhamnonate. L-Rhamnonate <=> 2-Dehydro-3-deoxy-L-rhamnonate + H2O (R03774, EC 4.2.1.90). Catalysed by L-rhamnonate dehydratase: rhmD (QNM34_21335).
* 2,4-Diketo-3-deoxy-L-fuconate => (S)-Lactate. 2,4-Diketo-3-deoxy-L-fuconate + H2O <=> (S)-Lactate + Pyruvate (R10691, EC 3.7.1.26). Catalysed by 2,4-didehydro-3-deoxy-L-rhamnonate hydrolase: QNM34_09910.
* D-Sorbitol => Sorbitol 6-phosphate. Protein N(pi)-phospho-L-histidine + D-Sorbitol <=> Protein histidine + Sorbitol 6-phosphate (R05820, EC 2.7.1.198). Catalysed by glucitol/sorbitol PTS system EIIA component: srlB (QNM34_18730); glucitol/sorbitol PTS system EIIB component: QNM34_18735; glucitol/sorbitol PTS system EIIC component: QNM34_18740.
* Sorbitol 6-phosphate <=> D-Fructose 6-phosphate. Sorbitol 6-phosphate + NAD+ <=> D-Fructose 6-phosphate + NADH + H+ (R07133, EC 1.1.1.140). Catalysed by sorbitol-6-phosphate 2-dehydrogenase: srlD (QNM34_18725).
* D-Allose => D-Allose 6-phosphate. ATP + D-Allose <=> ADP + D-Allose 6-phosphate (R03576, EC 2.7.1.55). Catalysed by allose kinase: alsK (QNM34_17890).
* D-Allulose 6-phosphate <=> D-Fructose 6-phosphate (R09031, EC 5.1.3.-). Catalysed by D-allulose-6-phosphate 3-epimerase: alsE (QNM34_17895).
* L-Fucono-1,5-lactone => L-Fuconate. L-Fucono-1,5-lactone + H2O <=> L-Fuconate (R10689, EC 3.1.1.120). Catalysed by L-fucono-1,5-lactonase: QNM34_09900.
* L-Fuconate => 2-Dehydro-3-deoxy-L-fuconate. L-Fuconate <=> 2-Dehydro-3-deoxy-L-fuconate + H2O (R03688, EC 4.2.1.68). Catalysed by L-fuconate dehydratase: QNM34_09905.
* 2-Dehydro-3-deoxy-L-fuconate => 2,4-Diketo-3-deoxy-L-fuconate. 2-Dehydro-3-deoxy-L-fuconate + NAD+ <=> 2,4-Diketo-3-deoxy-L-fuconate + NADH + H+ (R10690, EC 1.1.1.434). Catalysed by 2-dehydro-3-deoxy-L-fuconate 4-dehydrogenase: QNM34_09915.
* beta-L-Fucopyranose => L-Fucono-1,5-lactone. beta-L-Fucopyranose + NADP+ <=> L-Fucono-1,5-lactone + NADPH + H+ (R13105, EC 1.1.1.435). Catalysed by L-fucose dehydrogenase: QNM34_09895.
* D-Mannitol 1-phosphate <=> D-Fructose 6-phosphate. D-Mannitol 1-phosphate + NAD+ <=> D-Fructose 6-phosphate + NADH + H+ (R00758, EC 1.1.1.17). Catalysed by mannitol-1-phosphate 5-dehydrogenase: QNM34_00145.
* D-Mannitol 1-phosphate <=> Mannitol. D-Mannitol 1-phosphate + H2O <=> Mannitol + Orthophosphate (R02167, EC 3.1.3.22). Catalysed by mannitol-1-/sugar-/sorbitol-6-phosphatase: QNM34_06435; mannitol-1-/sugar-/sorbitol-6-/2-deoxyglucose-6-phosphatase: hxpB (QNM34_14395).
* Mannitol => D-Mannitol 1-phosphate. Protein N(pi)-phospho-L-histidine + Mannitol <=> Protein histidine + D-Mannitol 1-phosphate (R02704, EC 2.7.1.197). Catalysed by mannitol PTS system EIICBA or EIICB component: QNM34_00140.

Other genes on the map:
* QNM34_09890: L-rhamnose mutarotase [K29028; EC 5.1.3.29]

Compounds on the reference map, across all species:
D-Fructose 6-phosphate; D-Fructose; GDP-mannose; Glycerone phosphate; D-Glyceraldehyde 3-phosphate; D-Mannose; (S)-Lactate; L-Sorbose; alpha-D-Glucose; D-Mannose 6-phosphate; GDP-L-fucose; D-Fructose 1,6-bisphosphate; Mannitol; (S)-Lactaldehyde; Mannan; L-Rhamnose; D-Glyceraldehyde; D-Mannose 1-phosphate; D-Mannitol 1-phosphate; beta-D-Fructose 2,6-bisphosphate; D-Sorbitol; L-Rhamnulose; GDP-D-mannuronate; L-Fucose; D-Fructose 1-phosphate; Sorbitol 6-phosphate; L-Fuculose 1-phosphate; L-Rhamnulose 1-phosphate; GDP-4-dehydro-6-deoxy-D-mannose; Fructan; D-Allose; L-Fuconate; L-Fuculose; (Alginate)n; L-Rhamnonate; L-Rhamnofuranose; 1,4-beta-D-Mannan; Sorbose 1-phosphate; D-Allose 6-phosphate; GDP-6-deoxy-D-talose; L-Fucose 1-phosphate; L-Rhamnono-1,4-lactone; GDP-6-deoxy-D-mannose; beta-D-Fructose 2-phosphate; 2-Dehydro-3-deoxy-L-fuconate; 2-Dehydro-3-deoxy-L-rhamnonate; (beta-D-Mannuronate)n; Oligouronide with 4-deoxy-alpha-L-erythro-hex-4-enopyranuronosyl group; ADP-mannose; 2-(alpha-D-Mannosyl)-3-phosphoglycerate; 2-O-(alpha-D-Mannosyl)-D-glycerate; L-Fucono-1,5-lactone; D-Allulose 6-phosphate; 2,4-Diketo-3-deoxy-L-fuconate; beta-L-Fucopyranose

Modules complete in this genome:
* GDP-Man biosynthesis, Fru-6P => GDP-Man (M01000)

Related pathways:
* Glycolysis / Gluconeogenesis; Galactose metabolism; Ascorbate and aldarate metabolism; Amino sugar and nucleotide sugar metabolism; Pyruvate metabolism
